Pathway: Alanine, aspartate and glutamate metabolism - Paenibacillus kribbensis
KEGG pathway pkb00250
Organism: Paenibacillus kribbensis (Prokaryotes > Bacteria > Bacilli > Paenibacillus)
The steps and any description are KEGG's general ones. This genome's genes are matched to them by orthology.
Class: Metabolism > Amino acid metabolism

Reactions:
- L-Glutamate <=> Ammonia + 2-Oxoglutarate. L-Glutamate + NADP+ + H2O <=> 2-Oxoglutarate + Ammonia + NADPH + H+ (R00248, EC 1.4.1.13, 1.4.1.4). Catalysed by glutamate dehydrogenase (NADP+): B4V02_07325; glutamate synthase (NADPH) large chain: B4V02_19325; glutamate synthase (NADPH) small chain: B4V02_11535.
- L-Glutamine + 2-Oxoglutarate => L-Glutamate. 2 L-Glutamate + NADP+ <=> L-Glutamine + 2-Oxoglutarate + NADPH + H+ (R00114, EC 1.4.1.13). Catalysed by glutamate synthase (NADPH) large chain: B4V02_19325; glutamate synthase (NADPH) small chain: B4V02_11535.
- L-Glutamate => L-Glutamine. ATP + L-Glutamate + Ammonia <=> ADP + Orthophosphate + L-Glutamine (R00253, EC 6.3.1.2). Catalysed by glutamine synthetase: B4V02_11225, B4V02_17540.
- L-Glutamine => Ammonia + L-Glutamate. L-Glutamine + H2O <=> L-Glutamate + Ammonia (R00256, EC 3.5.1.2, 6.3.5.5). Catalysed by glutaminase: B4V02_11925; carbamoyl-phosphate synthase large subunit: B4V02_02285, B4V02_08860; carbamoyl-phosphate synthase small subunit: B4V02_08855; phosphoribosylformylglycinamidine synthase subunit PurQ / glutaminase: B4V02_21235.
- L-Glutamine => Carbamoyl phosphate. 2 ATP + L-Glutamine + HCO3- + H2O <=> 2 ADP + Orthophosphate + L-Glutamate + Carbamoyl phosphate (R00575, EC 6.3.5.5). Catalysed by carbamoyl-phosphate synthase large subunit: B4V02_02285, B4V02_08860; carbamoyl-phosphate synthase small subunit: B4V02_08855.
- 2-Oxoglutaramate => 2-Oxoglutarate. 2-Oxoglutaramate + H2O <=> 2-Oxoglutarate + Ammonia (R00269, EC 3.5.1.3). Catalysed by omega-amidase: B4V02_10835.
- L-Glutamine => D-Glucosamine 6-phosphate. L-Glutamine + D-Fructose 6-phosphate <=> L-Glutamate + D-Glucosamine 6-phosphate (R00768, EC 2.6.1.16). Catalysed by glutamine---fructose-6-phosphate transaminase (isomerizing): B4V02_03195.
- L-Glutamine => 5-Phosphoribosylamine. 5-Phosphoribosylamine + Diphosphate + L-Glutamate <=> L-Glutamine + 5-Phospho-alpha-D-ribose 1-diphosphate + H2O (R01072, EC 2.4.2.14). Catalysed by amidophosphoribosyltransferase: B4V02_21225.
- Pyruvate => L-Alanine. L-Alanine + NAD+ + H2O <=> Pyruvate + Ammonia + NADH + H+ (R00396, EC 1.4.1.1). Catalysed by alanine dehydrogenase: B4V02_19840.
- 2-Oxosuccinamate => Oxaloacetate. 2-Oxosuccinamate + H2O <=> Oxaloacetate + Ammonia (R00348, EC 3.5.1.3). Catalysed by omega-amidase: B4V02_10835.
- L-Aspartate <=> Oxaloacetate. L-Aspartate + 2-Oxoglutarate <=> Oxaloacetate + L-Glutamate (R00355, EC 2.6.1.1). Catalysed by aspartate aminotransferase: B4V02_12655.
- L-Aspartate => Oxaloacetate. L-Aspartate + H2O + Oxygen <=> Oxaloacetate + Ammonia + Hydrogen peroxide (R00357, EC 1.4.3.16). Catalysed by L-aspartate oxidase: B4V02_24940.
- L-Asparagine => L-Aspartate. L-Asparagine + H2O <=> L-Aspartate + Ammonia (R00485, EC 3.5.1.1). Catalysed by L-asparaginase: B4V02_00400, B4V02_21285.
- L-Aspartate => Fumarate. L-Aspartate <=> Fumarate + Ammonia (R00490, EC 4.3.1.1). Catalysed by aspartate ammonia-lyase: B4V02_07900, B4V02_10885, B4V02_12910.
- L-Aspartate <=> D-Aspartate (R00491, EC 5.1.1.13). Catalysed by aspartate racemase: B4V02_06300, B4V02_12915.
- L-Aspartate <=> L-Asparagine. ATP + L-Aspartate + L-Glutamine + H2O <=> AMP + Diphosphate + L-Asparagine + L-Glutamate (R00578, EC 6.3.5.4). Catalysed by asparagine synthase (glutamine-hydrolysing): B4V02_05540, B4V02_19115.
- L-Aspartate => N6-(1,2-Dicarboxyethyl)-AMP. GTP + IMP + L-Aspartate <=> GDP + Orthophosphate + N6-(1,2-Dicarboxyethyl)-AMP (R01135, EC 6.3.4.4). Catalysed by adenylosuccinate synthase: B4V02_25405.
- N6-(1,2-Dicarboxyethyl)-AMP => Fumarate. N6-(1,2-Dicarboxyethyl)-AMP <=> Fumarate + AMP (R01083, EC 4.3.2.2). Catalysed by adenylosuccinate lyase: B4V02_21255.
- L-Aspartate => N-Carbamoyl-L-aspartate. Carbamoyl phosphate + L-Aspartate <=> Orthophosphate + N-Carbamoyl-L-aspartate (R01397, EC 2.1.3.2). Catalysed by aspartate carbamoyltransferase catalytic subunit: B4V02_08845.
- L-Aspartate => N-(L-Arginino)succinate. ATP + L-Citrulline + L-Aspartate <=> AMP + Diphosphate + N-(L-Arginino)succinate (R01954, EC 6.3.4.5). Catalysed by argininosuccinate synthase: B4V02_02380.
- N-(L-Arginino)succinate => Fumarate. N-(L-Arginino)succinate <=> Fumarate + L-Arginine (R01086, EC 4.3.2.1). Catalysed by argininosuccinate lyase: B4V02_02385.

Compounds on the reference map, across all species:
Ammonia; Pyruvate; L-Glutamate; 2-Oxoglutarate; Oxaloacetate; L-Alanine; Succinate; L-Aspartate; L-Glutamine; Fumarate; L-Asparagine; Citrate; Carbamoyl phosphate; Succinate semialdehyde; 4-Aminobutanoate; D-Glucosamine 6-phosphate; D-Aspartate; N-Carbamoyl-L-aspartate; 2-Oxoglutaramate; N-Acetyl-L-aspartate; 2-Oxosuccinamate; 5-Phosphoribosylamine; N-(L-Arginino)succinate; N6-(1,2-Dicarboxyethyl)-AMP; (S)-1-Pyrroline-5-carboxylate; N-Acetylaspartylglutamate; beta-Citryl-L-glutamate; N-Acetylaspartylglutamylglutamate

Related pathways:
- Glycolysis / Gluconeogenesis; Citrate cycle (TCA cycle); Arginine biosynthesis; Purine metabolism; Pyrimidine metabolism; Glycine, serine and threonine metabolism; Monobactam biosynthesis; Lysine biosynthesis; Arginine and proline metabolism; Histidine metabolism; beta-Alanine metabolism; Cyanoamino acid metabolism; D-Amino acid metabolism; Glutathione metabolism; Amino sugar and nucleotide sugar metabolism; Pyruvate metabolism; Glyoxylate and dicarboxylate metabolism; Butanoate metabolism; C5-Branched dibasic acid metabolism; Nicotinate and nicotinamide metabolism; Pantothenate and CoA biosynthesis; Porphyrin metabolism; Nitrogen metabolism
